A KEGG organism pathway
Organism: Aliarcobacter skirrowii (Prokaryotes > Bacteria > Campylobacterota > Aliarcobacter)
Genes are placed on KEGG's reference pathway by orthology. The organism may not use every step.

Reaction sequence 1:
1. 5-Phospho-alpha-D-ribose 1-diphosphate <=> 1-(5-Phospho-D-ribosyl)-ATP. 1-(5-Phospho-D-ribosyl)-ATP + Diphosphate <=> ATP + 5-Phospho-alpha-D-ribose 1-diphosphate (R01071, EC 2.4.2.17). Catalysed by ATP phosphoribosyltransferase: EI285_08450.
2. 1-(5-Phospho-D-ribosyl)-ATP => Phosphoribosyl-AMP. 1-(5-Phospho-D-ribosyl)-ATP + H2O <=> Phosphoribosyl-AMP + Diphosphate (R04035, EC 3.6.1.31). Catalysed by phosphoribosyl-AMP cyclohydrolase / phosphoribosyl-ATP pyrophosphohydrolase: EI285_00480.
3. Phosphoribosyl-AMP => 5-(5-Phospho-D-ribosylaminoformimino)-1-(5-phosphoribosyl)-imidazole-4-carboxamide. Phosphoribosyl-AMP + H2O <=> 5-(5-Phospho-D-ribosylaminoformimino)-1-(5-phosphoribosyl)-imidazole-4-carboxamide (R04037, EC 3.5.4.19). Catalysed by phosphoribosyl-AMP cyclohydrolase / phosphoribosyl-ATP pyrophosphohydrolase: EI285_00480.
4. 5-(5-Phospho-D-ribosylaminoformimino)-1-(5-phosphoribosyl)-imidazole-4-carboxamide <=> N-(5'-Phospho-D-1'-ribulosylformimino)-5-amino-1-(5''-phospho-D-ribosyl)-4-imidazolecarboxamide (R04640, EC 5.3.1.16). Catalysed by phosphoribosylformimino-5-aminoimidazole carboxamide ribotide isomerase: hisA (EI285_07695).
5. N-(5'-Phospho-D-1'-ribulosylformimino)-5-amino-1-(5''-phospho-D-ribosyl)-4-imidazolecarboxamide => D-erythro-1-(Imidazol-4-yl)glycerol 3-phosphate. N-(5'-Phospho-D-1'-ribulosylformimino)-5-amino-1-(5''-phospho-D-ribosyl)-4-imidazolecarboxamide + L-Glutamine <=> D-erythro-1-(Imidazol-4-yl)glycerol 3-phosphate + 1-(5'-Phosphoribosyl)-5-amino-4-imidazolecarboxamide + L-Glutamate (R04558, EC 4.3.2.10). Catalysed by imidazole glycerol-phosphate synthase subunit HisF: hisF (EI285_00220); imidazole glycerol-phosphate synthase subunit HisH: hisH (EI285_07690).
6. D-erythro-1-(Imidazol-4-yl)glycerol 3-phosphate => 3-(Imidazol-4-yl)-2-oxopropyl phosphate. D-erythro-1-(Imidazol-4-yl)glycerol 3-phosphate <=> 3-(Imidazol-4-yl)-2-oxopropyl phosphate + H2O (R03457, EC 4.2.1.19). Catalysed by imidazoleglycerol-phosphate dehydratase: hisB (EI285_03030).
7. 3-(Imidazol-4-yl)-2-oxopropyl phosphate <=> L-Histidinol phosphate. L-Histidinol phosphate + 2-Oxoglutarate <=> 3-(Imidazol-4-yl)-2-oxopropyl phosphate + L-Glutamate (R03243, EC 2.6.1.9). Catalysed by histidinol-phosphate aminotransferase: EI285_08805.
8. L-Histidinol phosphate => L-Histidinol. L-Histidinol phosphate + H2O <=> L-Histidinol + Orthophosphate (R03013, EC 3.1.3.15). Catalysed by histidinol-phosphatase (PHP family): hisJ (EI285_06560).
9. L-Histidinol => L-Histidinal. L-Histidinol + NAD+ <=> L-Histidinal + NADH + H+ (R03012, EC 1.1.1.23). Catalysed by histidinol dehydrogenase: hisD (EI285_01730).
10. L-Histidinal => L-Histidine. L-Histidinal + H2O + NAD+ <=> L-Histidine + NADH + H+ (R01163, EC 1.1.1.23). Catalysed by histidinol dehydrogenase: hisD.

This pathway is Histidine metabolism - Aliarcobacter skirrowii.
KEGG pathway ask00340
Class: Metabolism > Amino acid metabolism

Modules complete in this genome:
  Histidine biosynthesis, PRPP => histidine (M00026)
